Glyoxylate and dicarboxylate metabolism - Pseudazoarcus pumilus
KEGG pathway atw00630
Organism: Pseudazoarcus pumilus (Prokaryotes > Bacteria > Betaproteobacteria > Pseudazoarcus)
The steps and any description are KEGG's general ones. This genome's genes are matched to them by orthology.
Class: Metabolism > Carbohydrate metabolism

[Glyoxylate cycle (module M00012, complete in this genome)]
1) Acetyl-CoA + Oxaloacetate <=> Citrate. Citrate + CoA <=> Acetyl-CoA + H2O + Oxaloacetate (R00351, EC 2.3.3.1). Catalysed by citrate synthase: gltA (C0099_09380).
2) Citrate <=> cis-Aconitate. Citrate <=> cis-Aconitate + H2O (R01325, EC 4.2.1.3). Catalysed by aconitate hydratase: acnA (C0099_09825); aconitate hydratase 2 / 2-methylisocitrate dehydratase: acnB (C0099_09430).
3) cis-Aconitate <=> Isocitrate. Isocitrate <=> cis-Aconitate + H2O (R01900, EC 4.2.1.3). Catalysed by aconitate hydratase: acnA; aconitate hydratase 2 / 2-methylisocitrate dehydratase: acnB.
4) Isocitrate => Glyoxylate. Isocitrate <=> Succinate + Glyoxylate (R00479, EC 4.1.3.1). Catalysed by isocitrate/methylisocitrate lyase: C0099_05620.
5) Acetyl-CoA + Glyoxylate <=> (S)-Malate. (S)-Malate + CoA <=> Acetyl-CoA + H2O + Glyoxylate (R00472, EC 2.3.3.9). Catalysed by malate synthase: C0099_11230.
6) (S)-Malate <=> Oxaloacetate. (S)-Malate + NAD+ <=> Oxaloacetate + NADH + H+ (R00342, EC 1.1.1.37). Catalysed by malate dehydrogenase: C0099_09415.

[Propanoyl-CoA metabolism, propanoyl-CoA => succinyl-CoA (module M00741, partly present)]
1) Propanoyl-CoA => (S)-Methylmalonyl-CoA. ATP + Propanoyl-CoA + HCO3- <=> ADP + Orthophosphate + (S)-Methylmalonyl-CoA (R01859, EC 6.4.1.3). Catalysed by propionyl-CoA carboxylase alpha subunit: accC (C0099_02855); propionyl-CoA carboxylase beta subunit: C0099_02850.
2) (S)-Methylmalonyl-CoA => (R)-Methylmalonyl-CoA. Reaction R02765. No gene is listed for this step.
3) (R)-Methylmalonyl-CoA <=> Succinyl-CoA (R00833, EC 5.4.99.2). Catalysed by methylmalonyl-CoA mutase: C0099_02840.

[Further reactions]
  Acetyl-CoA => Acetoacetyl-CoA. 2 Acetyl-CoA <=> CoA + Acetoacetyl-CoA (R00238, EC 2.3.1.9). Catalysed by acetyl-CoA C-acetyltransferase: C0099_02010, C0099_11395.
  Acetoacetyl-CoA => (R)-3-Hydroxybutanoyl-CoA. (R)-3-Hydroxybutanoyl-CoA + NADP+ <=> Acetoacetyl-CoA + NADPH + H+ (R01977, EC 1.1.1.36). Catalysed by acetoacetyl-CoA reductase: C0099_09540, C0099_09545.
  2-Phosphoglycolate => Glycolate. 2-Phosphoglycolate + H2O <=> Glycolate + Orthophosphate (R01334, EC 3.1.3.18). Catalysed by phosphoglycolate phosphatase: gph (C0099_06105), C0099_05070.
  Glycolate + Oxygen <=> Glyoxylate + Hydrogen peroxide (R00475, EC 1.1.3.15). Catalysed by glycolate dehydrogenase FAD-linked subunit: C0099_12055; glycolate dehydrogenase FAD-binding subunit: C0099_12050; glycolate dehydrogenase iron-sulfur subunit: C0099_12045.
  Glyoxylate + L-Glutamate => 2-Oxoglutarate + Glycine. Glycine + 2-Oxoglutarate <=> Glyoxylate + L-Glutamate (R00372, EC 2.6.1.44). Catalysed by alanine-glyoxylate transaminase / serine-glyoxylate transaminase / serine-pyruvate transaminase: C0099_14725, C0099_11245.
  Glyoxylate => Glycine. L-Alanine + Glyoxylate <=> Pyruvate + Glycine (R00369, EC 2.6.1.44). Catalysed by alanine-glyoxylate transaminase / serine-glyoxylate transaminase / serine-pyruvate transaminase: C0099_14725, C0099_11245.
  Glycine => L-Serine. 5,10-Methylenetetrahydrofolate + Glycine + H2O <=> Tetrahydrofolate + L-Serine (R00945, EC 2.1.2.1). Catalysed by glycine hydroxymethyltransferase: glyA (C0099_06830).
  L-Serine + Glyoxylate <=> Hydroxypyruvate + Glycine (R00588, EC 2.6.1.45). Catalysed by alanine-glyoxylate transaminase / serine-glyoxylate transaminase / serine-pyruvate transaminase: C0099_14725, C0099_11245.
  Hydroxypyruvate => D-Glycerate. D-Glycerate + NAD+ <=> Hydroxypyruvate + NADH + H+ (R01388, EC 1.1.1.29, 1.1.1.81). Catalysed by glycerate dehydrogenase: C0099_03230; glyoxylate/hydroxypyruvate/2-ketogluconate reductase: C0099_10910.
  Hydroxypyruvate => D-Glycerate. D-Glycerate + NADP+ <=> Hydroxypyruvate + NADPH + H+ (R01392, EC 1.1.1.79, 1.1.1.81). Catalysed by glyoxylate/hydroxypyruvate/2-ketogluconate reductase: C0099_10910.
  Glycine => Ammonia. Glycine + Tetrahydrofolate + NAD+ <=> 5,10-Methylenetetrahydrofolate + Ammonia + CO2 + NADH + H+ (R01221, EC 1.4.1.27). Catalysed by dihydrolipoyl dehydrogenase: lpdA (C0099_06540), lpdA (C0099_09365); glycine cleavage system H protein: gcvH (C0099_07525).
  Glyoxylate => 2-Hydroxy-3-oxopropanoate. 2 Glyoxylate <=> 2-Hydroxy-3-oxopropanoate + CO2 (R00013, EC 4.1.1.47). Catalysed by tartronate-semialdehyde synthase: gcl (C0099_05795).
  Formate <=> CO2. Formate + NAD+ <=> H+ + CO2 + NADH (R00519, EC 1.17.1.9). Catalysed by formate dehydrogenase major subunit: C0099_14830, C0099_01805, C0099_15480; formate dehydrogenase iron-sulfur subunit: C0099_14835, C0099_15475; formate dehydrogenase subunit delta: C0099_14815, C0099_14820; formate dehydrogenase subunit gamma: C0099_14840, C0099_15465; formate dehydrogenase beta subunit: C0099_01800.
  Oxalyl-CoA => Formyl-CoA. Oxalyl-CoA <=> Formyl-CoA + CO2 (R01908, EC 4.1.1.8). Catalysed by oxalyl-CoA decarboxylase: C0099_01785.
  Glycolate <=> Glyoxylate. Glycolate + NADP+ <=> Glyoxylate + NADPH + H+ (R00465, EC 1.1.1.79). Catalysed by glyoxylate/hydroxypyruvate/2-ketogluconate reductase: C0099_10910.
  Glycolate => Glyoxylate. Glycolate + Acceptor <=> Glyoxylate + Reduced acceptor (R00476, EC 1.1.99.14). Catalysed by glycolate dehydrogenase FAD-linked subunit: C0099_12055; glycolate dehydrogenase FAD-binding subunit: C0099_12050; glycolate dehydrogenase iron-sulfur subunit: C0099_12045.
  Glycolate <=> Glyoxylate. Glycolate + NAD+ <=> Glyoxylate + NADH + H+ (R00717, EC 1.1.1.29). Catalysed by glycerate dehydrogenase: C0099_03230.
  L-Glutamate => L-Glutamine. ATP + L-Glutamate + Ammonia <=> ADP + Orthophosphate + L-Glutamine (R00253, EC 6.3.1.2). Catalysed by glutamine synthetase: glnA (C0099_04735).
  Hydroxypyruvate <=> 2-Hydroxy-3-oxopropanoate (R01394, EC 5.3.1.22). Catalysed by hydroxypyruvate isomerase: hyi (C0099_05790).
  D-Glycerate <=> 2-Hydroxy-3-oxopropanoate. D-Glycerate + NAD+ <=> 2-Hydroxy-3-oxopropanoate + NADH + H+ (R01745, EC 1.1.1.60). Catalysed by 2-hydroxy-3-oxopropionate reductase: C0099_01770, C0099_03215.
  D-Glycerate <=> 2-Hydroxy-3-oxopropanoate. D-Glycerate + NADP+ <=> 2-Hydroxy-3-oxopropanoate + NADPH + H+ (R01747, EC 1.1.1.60). Catalysed by 2-hydroxy-3-oxopropionate reductase: C0099_01770, C0099_03215.
  D-Glycerate => 2-Phospho-D-glycerate. D-Glycerate + ATP <=> 2-Phospho-D-glycerate + ADP (R08572, EC 2.7.1.165). Catalysed by glycerate 2-kinase: C0099_05785.
  Acetate => Acetyl-CoA. ATP + Acetate + CoA <=> AMP + Diphosphate + Acetyl-CoA (R00235, EC 6.2.1.1). Catalysed by acetyl-CoA synthetase: acs (C0099_06485).
  (R,R)-Tartaric acid <=> Oxaloacetate. (R,R)-Tartaric acid <=> Oxaloacetate + H2O (R00339, EC 4.2.1.32). Catalysed by L(+)-tartrate dehydratase alpha subunit: C0099_14125; L(+)-tartrate dehydratase beta subunit: C0099_14120.
  N-Formylderivatives => Formate. Formamide + H2O <=> Formate + Ammonia (R00524, EC 3.5.1.49). Catalysed by formamidase: C0099_01285.
  meso-Tartaric acid <=> 2-Hydroxy-3-oxosuccinate. meso-Tartaric acid + NAD+ <=> 2-Hydroxy-3-oxosuccinate + NADH + H+ (R02545, EC 1.1.1.93). Catalysed by tartrate dehydrogenase/decarboxylase / D-malate dehydrogenase: C0099_14135, C0099_10280.
  (R,R)-Tartaric acid <=> 2-Hydroxy-3-oxosuccinate. (R,R)-Tartaric acid + NAD+ <=> 2-Hydroxy-3-oxosuccinate + NADH + H+ (R06180, EC 1.1.1.93). Catalysed by tartrate dehydrogenase/decarboxylase / D-malate dehydrogenase: C0099_14135, C0099_10280.

[Modules complete in this genome]
  Glyoxylate cycle (M00012)
